Hexose metabolism in Streptomyces violaceusniger

Class: Carbohydrate metabolism. Proteins placed by automatic annotation (unreviewed entries).

Member: aldose 1-epimerase (EC 5.1.3.3). Genes: SVIO_039570 (A0A4D4KYR9)
  alpha-D-glucose = beta-D-glucose [RHEA:10264]
